IMP biosynthesis via salvage pathway in [Brevibacterium] flavum

Class: Purine metabolism. Proteins placed by automatic annotation (unreviewed entries).

Sub-pathway: IMP from hypoxanthine
Step 1 of 1: hypoxanthine phosphoribosyltransferase (EC 2.4.2.8). Genes: YH66_13555 (A0A0F6WS35)
  IMP + diphosphate = hypoxanthine + 5-phospho-alpha-D-ribose 1-diphosphate [RHEA:17973]
  GMP + diphosphate = guanine + 5-phospho-alpha-D-ribose 1-diphosphate [RHEA:25424]
